Organism: Cepphus grylle. Proteins placed by automatic annotation (unreviewed entries).

Member: deoxyhypusine monooxygenase (EC 1.14.99.29). Genes: Dohh (CEPGRY_R04416, A0A7L3S3A9)
  [eIF5A protein]-deoxyhypusine + AH2 + O2 = [eIF5A protein]-hypusine + A + H2O [RHEA:14101]

Pathway: eIF5A hypusination (protein modification) in Cepphus grylle.
